Organism: Aliarcobacter butzleri RM4018. Proteins placed by automatic annotation (unreviewed entries).

Sub-pathway: AMP from ADP
Step 1 of 1: adenylate kinase (EC 2.7.4.3). Genes: adk1 (Abu_0779, A8ESX0), adk2 (Abu_0780, A8ESX1)
  AMP + ATP = 2 ADP [RHEA:12973]

Pathway: AMP biosynthesis via salvage pathway (purine metabolism) in Aliarcobacter butzleri RM4018.
